Organism: Affinirhizobium straminoryzae. Proteins placed by automatic annotation (unreviewed entries).

Sub-pathway: N-formimidoyl-L-glutamate from L-histidine
Step 1 of 3: histidine ammonia-lyase (EC 4.3.1.3). Genes: hutH (FNA46_22510, A0A549SVZ7)
  L-histidine = trans-urocanate + NH4(+) [RHEA:21232]
Step 2 of 3: urocanate hydratase (EC 4.2.1.49). Genes: hutU (FNA46_22520, A0A549SVZ8)
  4-imidazolone-5-propanoate = trans-urocanate + H2O [RHEA:13101]
Step 3 of 3: imidazolonepropionase (EC 3.5.2.7). Genes: hutI (FNA46_22505, A0A549SW00)
  4-imidazolone-5-propanoate + H2O = N-formimidoyl-L-glutamate [RHEA:23660]

Pathway: L-histidine degradation into L-glutamate (amino-acid degradation) in Affinirhizobium straminoryzae.
